Biotin metabolism in Mycobacterium liflandii (strain 128FXT)
Subsystem of Path2Models BMID000000142098, a genome-scale metabolic model of Mycobacterium liflandii (strain 128FXT). It holds 9 reactions and 9 genes.
The model assigns no subsystems; reactions are grouped by the KEGG pathway of their KEGG reaction, so a group may be only a fragment of its pathway. Arrows are two-way because the pipeline did not curate directions.

1. Biotinyl-5'-AMP:apo-[carboxylase] ligase (AMP-forming) (MNXR48741_i), EC 6.3.4.10, 6.3.4.11, 6.3.4.15, 6.3.4.9
   H(+) + AMP + Holo-[carboxylase] <-> biotinyl-5'-AMP + Apo-[carboxylase]  (intracellular)
   Genes: MULP_01417
   KEGG R05145

2. biotin:CoA ligase (AMP-forming) (MNXR934_i), EC 6.2.1.11, 6.3.4.10, 6.3.4.11, 6.3.4.15, 6.3.4.9
   H(+) + ATP + biotin <-> diphosphate(3-) + biotinyl-5'-AMP  (intracellular)
   Genes: MULP_01417
   KEGG R01074

3. dethiobiotin:sulfur sulfurtransferase (MNXR59220_i), EC 2.8.1.6
   2 H(+) + dethiobiotin(1-) + 2 S-adenosyl-L-methionine + 2 e(-) + a sulfur acceptor <-> biotin + 2 5'-deoxyadenosine + 2 L-methionine zwitterion  (intracellular)
   Genes: MULP_03235
   KEGG R01078

4. 7,8-Diaminononanoate:carbon-dioxide cyclo-ligase (MNXR1455_i), EC 6.3.3.3
   3 H(+) + dethiobiotin(1-) + ADP + phosphate <-> 7,8-diaminononanoate cation + CO(2) + ATP  (intracellular)
   Genes: MULP_03237
   KEGG R03182

5. 6-Carboxyhexanoyl-CoA:L-alanine C-carboxyhexanoyltransferase (decarboxylating) (MNXR733_i), EC 2.3.1.47
   H(+) + L-alanine zwitterion + pimeloyl-CoA(5-) <-> 8-amino-7-oxononanoic acid zwitterion + CoA + CO(2)  (intracellular)
   Genes: MULP_03238
   KEGG R03210

6. S-Adenosyl-L-methionine:8-amino-7-oxononanoate aminotransferase (MNXR700_i), EC 2.6.1.62
   8-amino-7-oxononanoic acid zwitterion + S-adenosyl-L-methionine <-> 7,8-diaminononanoate cation + S-adenosyl-4-methylthio-2-oxobutanoate  (intracellular)
   Genes: MULP_03239
   KEGG R03231

7. RXN-11484.c (MNXR61376_i), EC 2.3.1.47
   8-amino-7-oxononanoic acid zwitterion + CO(2) + holo-[acyl-carrier protein] <-> Pimelyl-[acyl-carrier protein] + L-alanine zwitterion  (intracellular)
   Genes: MULP_03238
   KEGG R10124

8. 3-hydroxyglutaryl-[acp]-methyl-ester:NADP+ oxidoreductase (MNXR61368_i), EC 1.1.1.100
   H(+) + NADPH + 3-Ketoglutaryl-[acp] methyl ester <-> NADP(+) + 3-Hydroxyglutaryl-[acp] methyl ester  (intracellular)
   Genes: MULP_00504 or MULP_04198 or MULP_05238 or MULP_05306
   KEGG R10116

9. 3-hydroxypimeloyl-[acp]-methyl-ester:NADP+ oxidoreductase (MNXR61372_i), EC 1.1.1.100
   H(+) + NADPH + 3-Ketopimeloyl-[acp] methyl ester <-> NADP(+) + 3-Hydroxypimeloyl-[acp] methyl ester  (intracellular)
   Genes: MULP_00504 or MULP_04198 or MULP_05238 or MULP_05306
   KEGG R10120

Genes: MULP_01417, MULP_03235, MULP_03237, MULP_03239, MULP_03238, MULP_00504, MULP_04198, MULP_05238, MULP_05306